Glyoxylate and dicarboxylate metabolism in Cryptococcus gattii serotype B (strain WM276 / ATCC MYA-4071)
Subsystem of Path2Models BMID000000142614, a genome-scale metabolic model of Cryptococcus gattii serotype B (strain WM276 / ATCC MYA-4071). It holds 20 reactions and 23 genes.
The model assigns no subsystems; reactions are grouped by the KEGG pathway of their KEGG reaction, so a group may be only a fragment of its pathway. Arrows are two-way because the pipeline did not curate directions.

- H2O + cis-aconitate(3-) <=> isocitrate(3-) in the intracellular. isocitrate hydro-lyase (cis-aconitate-forming) (EC 4.2.1.3), encoded by CGB_D5170C or CGB_G4520C or CGB_M2400C.
- isocitrate(3-) <=> succinate(2-) + glyoxylate in the intracellular. isocitrate glyoxylate-lyase (succinate-forming) (EC 4.1.3.1), encoded by CGB_I4430C.
- L-serine + glyoxylate <=> glycine + 3-hydroxypyruvate in the intracellular. L-Serine:glyoxylate aminotransferase (EC 2.6.1.45), encoded by CGB_D1540C or CGB_D9390C.
- (6R)-5,10-methylenetetrahydrofolate + H2O + glycine <=> L-serine + (6S)-5,6,7,8-tetrahydrofolate in the intracellular. 5,10-Methylenetetrahydrofolate:glycine hydroxymethyltransferase (EC 2.1.2.1), encoded by CGB_D9390C or CGB_C6460C.
- glycine + (6S)-5,6,7,8-tetrahydrofolate + NAD(+) <=> NADH(2-) + CO(2) + NH4(+) + (6R)-5,10-methylenetetrahydrofolate in the intracellular. glycine synthase (EC 1.4.4.2, 1.8.1.4, 2.1.2.10), encoded by CGB_N0380W or CGB_C6460C.
- H(+) + NADH(2-) + oxaloacetate <=> NAD(+) + (S)-malate in the intracellular. (S)-malate:NAD+ oxidoreductase (EC 1.1.1.299, 1.1.1.37, 1.1.1.38), encoded by CGB_G1590C or CGB_G2280C.
- H2O + acetyl-CoA(4-) + glyoxylate <=> H(+) + CoA + (S)-malate in the intracellular. acetyl-CoA:glyoxylate C-acetyltransferase (thioester-hydrolysing, carboxymethyl-forming) (EC 2.3.3.9, 4.1.3.2), encoded by CGB_L3620W.
- H(+) + NADH(2-) + 3-hydroxypyruvate <=> D-glycerate + NAD(+) in the intracellular. D-Glycerate:NAD+ 2-oxidoreductase (EC 1.1.1.26, 1.1.1.29, 1.1.1.79, 1.1.1.81), encoded by CGB_C4210C.
- H(+) + 3-phospho-D-glycerate + ADP <=> D-glycerate + ATP in the intracellular. ATP:(R)-glycerate 3-phosphotransferase (EC 2.7.1.31), encoded by CGB_H0610C.
- H(+) + 3-hydroxypyruvate + NADPH <=> D-glycerate + NADP(+) in the intracellular. D-Glycerate:NADP+ 2-oxidoreductase (EC 1.1.1.79, 1.1.1.81, 1.1.1.92), encoded by CGB_C4210C.
- H(+) + NADPH + glyoxylate <=> glycolate + NADP(+) in the intracellular. glycolate:NADP+ oxidoreductase (EC 1.1.1.26, 1.1.1.79), encoded by CGB_C4210C.
- hydrogen peroxide + glyoxylate <=> glycolate + dioxygen in the intracellular. Glycolate:oxygen 2-oxidoreductase (EC 1.1.3.-, 1.1.3.15), encoded by CGB_C4210C.
- H(+) + NADH(2-) + glyoxylate <=> glycolate + NAD(+) in the intracellular. Glycolate:NAD+ oxidoreductase (EC 1.1.1.26, 1.1.1.29, 1.1.1.79), encoded by CGB_C4210C.
- 2 H2O + dioxygen <=> 2 hydrogen peroxide in the intracellular. hydrogen-peroxide:hydrogen-peroxide oxidoreductase (EC 1.11.1.21, 1.11.1.6), encoded by CGB_D0440W or CGB_D0720W or CGB_J0620W.
- 2 H(+) + 3-phospho-D-glycerate + 2-phosphonatoglycolate(3-) <=> D-ribulose 1,5-bisphosphate(4-) + dioxygen in the intracellular. D-Ribulose 1,5-bisphosphate oxygenase (EC 4.1.1.-, 4.1.1.39), encoded by CGB_A7200C or CGB_G5361W.
- H(+) + L-glutamine zwitterion + ADP + phosphate <=> NH4(+) + ATP + L-glutamate in the intracellular. L-Glutamate:ammonia ligase (ADP-forming) (EC 6.3.1.2), encoded by CGB_A4510W or CGB_A7680C.
- 2-oxoglutarate + glycine <=> glyoxylate + L-glutamate in the intracellular. Glycine:2-oxoglutarate aminotransferase (EC 2.6.1.4, 2.6.1.44), encoded by CGB_D1540C.
- H2O + cis-aconitate(3-) <=> citrate in the intracellular. citrate hydro-lyase (cis-aconitate-forming) (EC 4.2.1.3, 4.2.1.4), encoded by CGB_D5170C or CGB_G4520C or CGB_M2400C.
- H2O + acetyl-CoA(4-) + oxaloacetate <=> H(+) + CoA + citrate in the intracellular. acetyl-CoA:oxaloacetate C-acetyltransferase (thioester-hydrolysing) (EC 2.3.3.1, 2.3.3.3, 4.1.3.7), encoded by CGB_B0530W or CGB_D8790W.
- CoA + acetoacetyl-CoA(4-) <=> 2 acetyl-CoA(4-) in the intracellular. Acetyl-CoA:acetyl-CoA C-acetyltransferase (EC 2.3.1.16, 2.3.1.9), encoded by CGB_C7600W.

Genes: CGB_D5170C, CGB_G4520C, CGB_M2400C, CGB_B0530W, CGB_D8790W, CGB_G1590C, CGB_G2280C, CGB_C7600W, CGB_A4510W, CGB_A7680C, CGB_H0610C, CGB_D1540C, CGB_D9390C, CGB_C6460C, CGB_C4210C, CGB_L3620W, CGB_I4430C, CGB_N0380W, CGB_D0440W, CGB_D0720W, CGB_J0620W, CGB_A7200C, CGB_G5361W